L-serine biosynthesis in Flagellimonas maritima

Class: Amino-acid biosynthesis. Proteins placed by automatic annotation (unreviewed entries).

Sub-pathway: L-serine from 3-phospho-D-glycerate
Step 1 of 3: phosphoglycerate dehydrogenase (EC 1.1.1.95); 2-oxoglutarate reductase (EC 1.1.1.399). Genes: serA (HME9304_00043, A0A2Z4LMT5)
  (2R)-3-phosphoglycerate + NAD(+) = 3-phosphooxypyruvate + NADH + H(+) [RHEA:12641]
  (R)-2-hydroxyglutarate + NAD(+) = 2-oxoglutarate + NADH + H(+) [RHEA:49612]
Step 2 of 3: phosphoserine transaminase (EC 2.6.1.52). Genes: serC (HME9304_03041, A0A2Z4LWA2)
  O-phospho-L-serine + 2-oxoglutarate = 3-phosphooxypyruvate + L-glutamate [RHEA:14329]
  4-(phosphooxy)-L-threonine + 2-oxoglutarate = (R)-3-hydroxy-2-oxo-4-phosphooxybutanoate + L-glutamate [RHEA:16573]
